Organism: Dietzia lutea. Proteins placed by automatic annotation (unreviewed entries).

Member: 5-amino-6-(D-ribitylamino)uracil--L-tyrosine 4-hydroxyphenyl transferase (EC 2.5.1.147); 7,8-didemethyl-8-hydroxy-5-deazariboflavin synthase (EC 4.3.1.32). Genes: fbiC (A6035_09660, A0A2S1R7V8)
  5-amino-6-(D-ribitylamino)uracil + L-tyrosine + S-adenosyl-L-methionine = 5-amino-5-(4-hydroxybenzyl)-6-(D-ribitylimino)-5,6-dihydrouracil + 2-iminoacetate + 5'-deoxyadenosine + L-methionine + H(+) [RHEA:55200]
  5-amino-5-(4-hydroxybenzyl)-6-(D-ribitylimino)-5,6-dihydrouracil + S-adenosyl-L-methionine = 7,8-didemethyl-8-hydroxy-5-deazariboflavin + 5'-deoxyadenosine + L-methionine + NH4(+) + H(+) [RHEA:55204]

Pathway: coenzyme F0 biosynthesis (cofactor biosynthesis) in Dietzia lutea.
